A KEGG organism pathway
Organism: Emticicia sp. 21SJ11W-3 (Prokaryotes > Bacteria > Bacteroidota > Emticicia)
Derived from the reference map by orthology, which does not show that the pathway is active here.

Reaction sequence 1 (genes listed for only part of it)
(1) Tetrahydrofolate <=> 5,10-Methylenetetrahydrofolate. 5,10-Methylenetetrahydrofolate + Glycine + H2O <=> Tetrahydrofolate + L-Serine (R00945, EC 2.1.2.1). Catalysed by glycine hydroxymethyltransferase: MB380_02115.
(2) 5,10-Methylenetetrahydrofolate <=> 5,10-Methenyltetrahydrofolate. 5,10-Methylenetetrahydrofolate + NADP+ <=> 5,10-Methenyltetrahydrofolate + NADPH (R01220, EC 1.5.1.5). Catalysed by methylenetetrahydrofolate dehydrogenase (NADP+) / methenyltetrahydrofolate cyclohydrolase: MB380_10375.
(3) 5,10-Methenyltetrahydrofolate <=> 10-Formyltetrahydrofolate. 5,10-Methenyltetrahydrofolate + H2O <=> 10-Formyltetrahydrofolate + H+ (R01655, EC 3.5.4.9). Catalysed by methylenetetrahydrofolate dehydrogenase (NADP+) / methenyltetrahydrofolate cyclohydrolase: MB380_10375.
(4) 10-Formyltetrahydrofolate <=> Tetrahydrofolate. Reaction R00943. No gene is listed for this step.

Reaction sequence 2 (genes listed for only part of it)
(1) L-Methionine => S-Adenosyl-L-methionine. Orthophosphate + Diphosphate + S-Adenosyl-L-methionine <=> ATP + L-Methionine + H2O (R00177, EC 2.5.1.6). Catalysed by S-adenosylmethionine synthetase: metK (MB380_06425).
(2) S-Adenosyl-L-methionine => S-Adenosyl-L-homocysteine. S-Adenosyl-L-methionine + DNA cytosine <=> S-Adenosyl-L-homocysteine + 5-Methylcytosine in DNA (R04858, EC 2.1.1.37). Catalysed by DNA (cytosine-5)-methyltransferase 1: MB380_18460, MB380_19245.
(3) S-Adenosyl-L-homocysteine => L-Homocysteine. S-Adenosyl-L-homocysteine + H2O <=> Adenosine + L-Homocysteine (R00192, EC 3.13.2.1). Catalysed by adenosylhomocysteinase: ahcY (MB380_21440).
(4) L-Serine + L-Homocysteine => L-Cystathionine. Reaction R01290. No gene is listed for this step.

Further reactions
5-Methyltetrahydrofolate <=> Tetrahydrofolate. 5-Methyltetrahydrofolate + L-Homocysteine <=> Tetrahydrofolate + L-Methionine (R00946, EC 2.1.1.13). Catalysed by 5-methyltetrahydrofolate--homocysteine methyltransferase: metH (MB380_08675).
Tetrahydrofolate <=> 5,10-Methylenetetrahydrofolate. [Protein]-S8-aminomethyldihydrolipoyllysine + Tetrahydrofolate <=> Dihydrolipoylprotein + 5,10-Methylenetetrahydrofolate + Ammonia (R04125, EC 2.1.2.10). Catalysed by glycine cleavage system T protein (aminomethyltransferase): gcvT (MB380_19895).
5,10-Methylenetetrahydrofolate <=> Dihydrofolate. dUMP + 5,10-Methylenetetrahydrofolate <=> Dihydrofolate + dTMP (R02101, EC 2.1.1.45). Catalysed by thymidylate synthase: MB380_12640.
Dihydrofolate <=> Tetrahydrofolate. Tetrahydrofolate + NAD+ <=> Dihydrofolate + NADH + H+ (R00936, EC 1.5.1.3). Catalysed by dihydrofolate reductase: MB380_04895, MB380_17240.
Dihydrofolate <=> Tetrahydrofolate. Tetrahydrofolate + NADP+ <=> Dihydrofolate + NADPH + H+ (R00939, EC 1.5.1.3). Catalysed by dihydrofolate reductase: MB380_04895, MB380_17240.
5,10-Methylenetetrahydrofolate => 5-Methyltetrahydrofolate. 5-Methyltetrahydrofolate + NAD+ <=> 5,10-Methylenetetrahydrofolate + NADH + H+ (R07168, EC 1.5.1.54). Catalysed by methylenetetrahydrofolate reductase (NADH): metF (MB380_04590).
5,10-Methenyltetrahydrofolate => Folinic acid. Folinic acid <=> 5,10-Methenyltetrahydrofolate + H2O (R02300, EC 2.1.2.10). Catalysed by glycine cleavage system T protein (aminomethyltransferase): gcvT.
Folinic acid => 5,10-Methenyltetrahydrofolate. ATP + Folinic acid + H+ <=> ADP + Orthophosphate + 5,10-Methenyltetrahydrofolate (R02301, EC 6.3.3.2). Catalysed by 5-formyltetrahydrofolate cyclo-ligase: MB380_17945.
5,10-Methenyltetrahydrofolate => Tetrahydrofolate. 5'-Phosphoribosylglycinamide + 5,10-Methenyltetrahydrofolate + H2O <=> 5'-Phosphoribosyl-N-formylglycinamide + Tetrahydrofolate (R04326, EC 2.1.2.2). Catalysed by phosphoribosylglycinamide formyltransferase 1: purN (MB380_09040).
10-Formyltetrahydrofolate => Tetrahydrofolate. 10-Formyltetrahydrofolate + H2O <=> Formate + Tetrahydrofolate (R00944, EC 3.5.1.10). Catalysed by formyltetrahydrofolate deformylase: purU (MB380_01930).
10-Formyltetrahydrofolate <=> Tetrahydrofolate. 10-Formyltetrahydrofolate + 5'-Phosphoribosylglycinamide <=> Tetrahydrofolate + 5'-Phosphoribosyl-N-formylglycinamide (R04325, EC 2.1.2.2). Catalysed by phosphoribosylglycinamide formyltransferase 1: purN.
10-Formyltetrahydrofolate <=> Tetrahydrofolate. 10-Formyltetrahydrofolate + 1-(5'-Phosphoribosyl)-5-amino-4-imidazolecarboxamide <=> Tetrahydrofolate + 1-(5'-Phosphoribosyl)-5-formamido-4-imidazolecarboxamide (R04560, EC 2.1.2.3). Catalysed by phosphoribosylaminoimidazolecarboxamide formyltransferase / IMP cyclohydrolase: purH (MB380_18230).
Folate => Tetrahydrofolate. Tetrahydrofolate + 2 NAD+ <=> Folate + 2 NADH + 2 H+ (R00937, EC 1.5.1.3). Catalysed by dihydrofolate reductase: MB380_04895, MB380_17240.
Folate => Tetrahydrofolate. Tetrahydrofolate + 2 NADP+ <=> Folate + 2 NADPH + 2 H+ (R00940, EC 1.5.1.3). Catalysed by dihydrofolate reductase: MB380_04895, MB380_17240.
Folate <=> Dihydrofolate. Dihydrofolate + NAD+ <=> Folate + NADH + H+ (R02235, EC 1.5.1.3). Catalysed by dihydrofolate reductase: MB380_04895, MB380_17240.
Folate <=> Dihydrofolate. Dihydrofolate + NADP+ <=> Folate + NADPH + H+ (R02236, EC 1.5.1.3). Catalysed by dihydrofolate reductase: MB380_04895, MB380_17240.

Other genes on the map
gcvP (MB380_06720): aminomethyl-transferring glycine dehydrogenase [K00281; EC 1.4.4.2]
lpdA (MB380_00575): dihydrolipoyl dehydrogenase [K00382; EC 1.8.1.4]
lpdA (MB380_05195): dihydrolipoyl dehydrogenase [K00382; EC 1.8.1.4]
gcvH (MB380_09790): glycine cleavage system protein GcvH [K02437]

This pathway is One carbon pool by folate - Emticicia sp. 21SJ11W-3.
KEGG pathway emz00670
Class: Metabolism > Metabolism of cofactors and vitamins

Modules complete in this genome
Tetrahydrofolate biosynthesis, GTP => THF (M00126)
Glycine cleavage system (M00621)
